FMN biosynthesis in Cellulomonas hominis

Class: Cofactor biosynthesis. Proteins placed by automatic annotation (unreviewed entries).

Sub-pathway: FMN from riboflavin (ATP route)
Step 1 of 1: riboflavin kinase (EC 2.7.1.26); FAD synthase (EC 2.7.7.2). Genes: CHO01_06850 (A0A511F8H0)
  riboflavin + ATP = FMN + ADP + H(+) [RHEA:14357]
  FMN + ATP + H(+) = FAD + diphosphate [RHEA:17237]
